MapMan bin: Cell wall organisation > lignin > monolignol biosynthesis > caffeoyl shikimate esterase (CSE)
Species: Durio zibethinus
Database: MapMan bin assignment (PLAZA 5.0)
Identifier: 21.6.1.3
Parent bin: Cell wall organisation > lignin > monolignol biosynthesis

Genes assigned to this bin (1):
- Duzib235G0807
